Protein lipoylation via endogenous pathway in Candidatus Thiodictyon syntrophicum

Class: Protein modification. Proteins placed by automatic annotation (unreviewed entries).

Sub-pathway: protein N(6)-(lipoyl)lysine from octanoyl-[acyl-carrier-protein]
Step 1 of 2: lipoyl(octanoyl) transferase (EC 2.3.1.181). Genes: lipB (THSYN_23275, A0A2K8UDA6)
  octanoyl-[ACP] + L-lysyl-[protein] = N(6)-octanoyl-L-lysyl-[protein] + holo-[ACP] + H(+) [RHEA:17665]
Step 2 of 2: lipoyl synthase (EC 2.8.1.8). Genes: lipA (THSYN_03220, A0A2K8U3B0)
  [[Fe-S] cluster scaffold protein carrying a second [4Fe-4S](2+) cluster] + N(6)-octanoyl-L-lysyl-[protein] + 2 oxidized [2Fe-2S]-[ferredoxin] + 2 S-adenosyl-L-methionine + 4 H(+) = [[Fe-S] cluster scaffold protein] + N(6)-[(R)-dihydrolipoyl]-L-lysyl-[protein] + 4 Fe(3+) + 2 hydrogen sulfide + 2 5'-deoxyadenosine + 2 L-methionine + 2 reduced [2Fe-2S]-[ferredoxin] [RHEA:16585]
